Organism: Parenemella sanctibonifatiensis. Proteins placed by automatic annotation (unreviewed entries).

Member: cytochrome-c oxidase (EC 7.1.1.9). Genes: ctaD (CGZ91_09710, A0A255ENT0)
  4 Fe(II)-[cytochrome c] + O2 + 8 H(+)(in) = 4 Fe(III)-[cytochrome c] + 2 H2O + 4 H(+)(out) [RHEA:11436]

Pathway: oxidative phosphorylation (energy metabolism) in Parenemella sanctibonifatiensis.
